AMP biosynthesis via salvage pathway in Flammeovirga pacifica

Class: Purine metabolism. Proteins placed by automatic annotation (unreviewed entries).

Sub-pathway: AMP from ADP
Step 1 of 1: adenylate kinase (EC 2.7.4.3). Genes: adk (NH26_11770, A0A1S1Z1B6)
  AMP + ATP = 2 ADP [RHEA:12973]

Sub-pathway: AMP from adenine
Step 1 of 1: adenine phosphoribosyltransferase (EC 2.4.2.7). Genes: apt (NH26_20875, A0A1S1YSQ6)
  AMP + diphosphate = 5-phospho-alpha-D-ribose 1-diphosphate + adenine [RHEA:16609]
